# Cell cycle organisation > mitosis and meiosis > meiotic recombination > meiotic crossover > class II interference-insensitive crossover pathway > MUS81-dependent pathway > MUS81-EME1 Holliday junction cleavage heterodimer

Organism: Ceratophyllum demersum
Source: MapMan bin assignment (PLAZA 5.0)

Cell cycle organisation > mitosis and meiosis > meiotic recombination > meiotic crossover > class II interference-insensitive crossover pathway > MUS81-dependent pathway > MUS81-EME1 Holliday junction cleavage heterodimer > component MUS81 (1):
CDE01G0132

Cell cycle organisation > mitosis and meiosis > meiotic recombination > meiotic crossover > class II interference-insensitive crossover pathway > MUS81-dependent pathway > MUS81-EME1 Holliday junction cleavage heterodimer > component EME1 (1):
CDE07G0129

Identifier: 13.3.5.5.2.1.1
Parent bin: Cell cycle organisation > mitosis and meiosis > meiotic recombination > meiotic crossover > class II interference-insensitive crossover pathway > MUS81-dependent pathway
Child terms with annotated genes: Cell cycle organisation > mitosis and meiosis > meiotic recombination > meiotic crossover > class II interference-insensitive crossover pathway > MUS81-dependent pathway > MUS81-EME1 Holliday junction cleavage heterodimer > component MUS81 (1); Cell cycle organisation > mitosis and meiosis > meiotic recombination > meiotic crossover > class II interference-insensitive crossover pathway > MUS81-dependent pathway > MUS81-EME1 Holliday junction cleavage heterodimer > component EME1 (1)
